Organism: Manganibacter manganicus. Proteins placed by automatic annotation (unreviewed entries).

Other members. Genes: acpP (BFN67_02700, A0A1V8RRS2)

Pathway: KDO(2)-lipid A biosynthesis (glycolipid biosynthesis) in Manganibacter manganicus.
